MapMan bin: Lipid metabolism > fatty acid metabolism > citrate shuttle > MPC pyruvate carrier complex > component MPC1
Species: Glycine max
Database: MapMan bin assignment (MapMan store resource 533)
Identifier: 5.1.1.5.1
Parent bin: Lipid metabolism > fatty acid metabolism > citrate shuttle > MPC pyruvate carrier complex

Genes assigned to this bin (6):
- LOC100500468 (uncharacterized LOC100500468)
- LOC100788254 (mitochondrial pyruvate carrier 1)
- LOC100798344 (mitochondrial pyruvate carrier 1)
- LOC100798747 (mitochondrial pyruvate carrier 1)
- LOC100802654 (mitochondrial pyruvate carrier 1)
- LOC106794112 (mitochondrial pyruvate carrier 1)
